Organism: Coffea canephora
Source: MapMan bin assignment (PLAZA 5.0)

2-isopropylmalate synthase (1):
Cc04_g12930

Isopropylmalate isomerase heterodimer (2):
Cc03_g06410, Cc08_g12220

3-isopropylmalate dehydrogenase (1):
Cc11_g03270

MapMan bin: Amino acid metabolism > biosynthesis > pyruvate family > pyruvate-derived amino acids > leucine
Identifier: 4.1.3.2.5
Parent bin: Amino acid metabolism > biosynthesis > pyruvate family > pyruvate-derived amino acids
Child terms with annotated genes: Amino acid metabolism > biosynthesis > pyruvate family > pyruvate-derived amino acids > leucine > 2-isopropylmalate synthase (1); Amino acid metabolism > biosynthesis > pyruvate family > pyruvate-derived amino acids > leucine > isopropylmalate isomerase heterodimer (2); Amino acid metabolism > biosynthesis > pyruvate family > pyruvate-derived amino acids > leucine > 3-isopropylmalate dehydrogenase (1)
